A KEGG organism pathway
Organism: Aliivibrio salmonicida (Prokaryotes > Bacteria > other Gammaproteobacteria > Aliivibrio)
The steps and any description are KEGG's general ones. This genome's genes are matched to them by orthology.

## Reactions
* Benzoyl phosphate => Benzoate. Benzoyl phosphate + H2O <=> Benzoate + Orthophosphate (R01421, EC 3.6.1.7). Catalysed by acylphosphatase: VSAL_I1706.
* Phenol => 4-Hydroxybenzoate. 4-Hydroxybenzoate <=> Phenol + CO2 (R01238, EC 4.1.1.61). Catalysed by flavin prenyltransferase: VSAL_I0348.
* Benzamide => Benzoate. Benzamide + H2O <=> Benzoate + Ammonia (R05590, EC 3.5.1.4). Catalysed by amidase: VSAL_I1685.

Name of this pathway: Aminobenzoate degradation - Aliivibrio salmonicida
KEGG pathway vsa00627
Class: Metabolism > Xenobiotics biodegradation and metabolism
